Organism: Mangrovibacter plantisponsor. Proteins placed by automatic annotation (unreviewed entries).

Member: N-acetylmuramic acid 6-phosphate etherase (EC 4.2.1.126). Genes: murQ (DES37_10527, A0A317Q2L5)
  N-acetyl-D-muramate 6-phosphate + H2O = N-acetyl-D-glucosamine 6-phosphate + (R)-lactate [RHEA:26410]

Pathway: N-acetylmuramate degradation (amino-sugar metabolism) in Mangrovibacter plantisponsor.
